Pathway: Breast cancer - Phascolarctos cinereus (koala)
KEGG pathway pcw05224
Organism: Phascolarctos cinereus (koala) (Eukaryotes > Animals > Mammals > other Metatheria)
Projected from a reference pathway through KEGG orthologs, so not all of it need apply to this organism.
Class: Human Diseases > Cancer: specific types

Interactions and regulation (reference wiring, genes placed by orthology)
  Estradiol-17beta binds the complex of NCOA1/NCOA3 + FOS/JUN/SP1 + ESR1/ESR2.
  ESR1/ESR2 induces expression of CCND1 and MYC.
  Estradiol-17beta binds ESR1/ESR2.
  Progesterone binds PGR.
  Estradiol-17beta binds the complex of NCOA1/NCOA3 + ESR1/ESR2.
  Progesterone binds the complex of PGR + NCOA1/NCOA3.
  FGF1 group (FGF1, FGF2, FGF8, FGF16, FGF9, FGF4, FGF3, FGF17, FGF20, FGF7, FGF5, FGF18, FGF10, FGF6, FGF22, FGF19, FGF21, FGF23) activates FGFR1.
  FGFR1 activates SHC1 group (SHC1, SHC2, SHC3, SHC4, 110198538 [SHC1]) and PIK3CD group (PIK3CD, PIK3CA, PIK3CB, PIK3R3, PIK3R1, PIK3R2).
  SHC1 group activates GRB2.
  GRB2 activates SOS1/SOS2.
  SOS1/SOS2 activates HRAS group (HRAS, KRAS, NRAS, 110202309 [NRAS], 110203410 [NRAS], 110203411 [NRAS]).
  HRAS group activates ARAF/BRAF/RAF1.
  ARAF/BRAF/RAF1 activates MAP2K1/MAP2K2 by phosphorylation.
  MAP2K1/MAP2K2 activates MAPK1/MAPK3 by phosphorylation.
  PIK3CD group activates Phosphatidylinositol-3,4,5-trisphosphate.
  Phosphatidylinositol-3,4,5-trisphosphate activates AKT2/AKT1/AKT3.
  AKT2/AKT1/AKT3 indirectly activates MTOR.
  MTOR activates RPS6KB2/RPS6KB1.
  ERBB2 activates SHC1 group and PIK3CD group.
  PTEN inhibits Phosphatidylinositol-3,4,5-trisphosphate by dephosphorylation.
  PGR induces expression of WNT1/WNT4 and TNFSF11.
  IGF1 activates IGF1R.
  IGF1R activates SHC1 group and PIK3CD group.
  EGF activates EGFR.
  EGFR activates SHC1 group and PIK3CD group.
  TP53 has lost its interaction with CDKN1A, GADD45G/GADD45A/GADD45B, BAX, BAK1, DDB2 and POLK.
  The complex of CDK4/CDK6 + CCND1 phosphorylates RB1.
  RB1 dissociates from E2F1/E2F2/E2F3.
  JAG1/JAG2 activates NOTCH1 group (NOTCH1, NOTCH2, NOTCH3, NOTCH4).
  NOTCH1 group induces expression of ERBB2, HES1 group (HES1, HES4, 110198087 [HES5], 110198097 [HES5]), HEY1/HEYL/HEY2 and FLT4.
  HES1 group induces expression of CCND1, CDKN1A, MYC, NFKB2 and ERBB2.
  HEY1/HEYL/HEY2 induces expression of CCND1, CDKN1A, MYC, NFKB2 and ERBB2.
  KIT activates SHC1 group and PIK3CD group.
  DLL1/DLL3/DLL4 activates NOTCH1 group.
  WNT2 group (WNT2, WNT2B, WNT3, WNT3A, WNT4, WNT5A, WNT5B, WNT6, WNT7B, WNT7A, WNT8B, WNT8A, WNT9B, WNT9A, WNT10B, WNT10A, WNT11, WNT16, WNT1) activates the complex of LRP5/LRP6 + FZD7 group (FZD7, FZD1, FZD2, FZD3, FZD4, FZD8, FZD5, FZD6, FZD10, FZD9).
  FZD7 group activates DVL2/DVL1/DVL3.
  DVL2/DVL1/DVL3 inhibits GSK3B.
  GSK3B inhibits CTNNB1 by phosphorylation.
  GSK3B binds AXIN1/AXIN2.
  AXIN1/AXIN2 binds APC2/APC.
  CTNNB1 binds CSNK1A1/110192360 [CSNK1A].
  CTNNB1 activates TCF7 group (TCF7, TCF7L1, TCF7L2, LEF1).
  TCF7 group induces expression of MYC and CCND1.

Genes
  WNT2 (110200646): wingless-type MMTV integration site family, member 2 [K00182]
  WNT2B (110218849): wingless-type MMTV integration site family, member 2 [K00182]
  WNT3 (110215655): wingless-type MMTV integration site family, member 3 [K00312]
  WNT3A (110217050): wingless-type MMTV integration site family, member 3 [K00312]
  WNT4 (110206034): wingless-type MMTV integration site family, member 4 [K00408]
  WNT5A (110197037): wingless-type MMTV integration site family, member 5 [K00444]
  WNT5B (110218688): wingless-type MMTV integration site family, member 5 [K00444]
  WNT6 (110219493): wingless-type MMTV integration site family, member 6 [K00445]
  WNT7B (110201658): wingless-type MMTV integration site family, member 7 [K00572]
  WNT7A (110204974): wingless-type MMTV integration site family, member 7 [K00572]
  WNT8B (110213976): wingless-type MMTV integration site family, member 8 [K00714]
  WNT8A (110220834): wingless-type MMTV integration site family, member 8 [K00714]
  PIK3CD (110199476): phosphatidylinositol 4,5-bisphosphate 3-kinase catalytic subunit delta isoform [K00922; EC 2.7.1.153]
  PIK3CA (110204454): phosphatidylinositol 4,5-bisphosphate 3-kinase catalytic subunit alpha isoform [K00922; EC 2.7.1.153]
  PIK3CB (110208219): phosphatidylinositol 4,5-bisphosphate 3-kinase catalytic subunit beta isoform isoform X1 [K00922; EC 2.7.1.153]
  WNT9B (110215901): wingless-type MMTV integration site family, member 9 [K01064]
  WNT9A (110217115): wingless-type MMTV integration site family, member 9 [K01064]
  PTEN (110199935): phosphatidylinositol 3,4,5-trisphosphate 3-phosphatase and dual-specificity protein phosphatase PTEN [K01110; EC 3.1.3.16, 3.1.3.48, 3.1.3.67]
  WNT10B (110194132): wingless-type MMTV integration site family, member 10 [K01357]
  WNT10A (110219504): wingless-type MMTV integration site family, member 10 [K01357]
  WNT11 (110210555): wingless-type MMTV integration site family, member 11 [K01384]
  WNT16 (110194197): LOW QUALITY PROTEIN: protein Wnt-16 [K01558]
  APC2 (110223441): LOW QUALITY PROTEIN: adenomatous polyposis coli protein 2 [K02085]
  APC (110223808): LOW QUALITY PROTEIN: adenomatous polyposis coli protein [K02085]
  CDK4 (110210989): cyclin-dependent kinase 4 [K02089; EC 2.7.11.22]
  CDK6 (110209152): cyclin-dependent kinase 6 isoform X1 [K02091; EC 2.7.11.22]
  CTNNB1 (110209121): LOW QUALITY PROTEIN: catenin beta-1 [K02105]
  AXIN1 (110221974): axin-1 isoform X1 [K02157]
  BAX (110219776): apoptosis regulator BAX [K02159]
  FZD2 (110215876): frizzled-2 [K02235]
  FZD3 (110209939): frizzled-3 [K02329]
  DVL2 (110194377): segment polarity protein dishevelled [K02353]
  DVL1 (110200942): segment polarity protein dishevelled [K02353]
  DVL3 (110221223): segment polarity protein dishevelled [K02353]
  FZD4 (110213396): LOW QUALITY PROTEIN: frizzled-4 [K02354]
  FZD8 (110211232): LOW QUALITY PROTEIN: frizzled-8 [K02375]
  FZD5 (110223273): frizzled-5 [K02375]
  FZD6 (110196460): LOW QUALITY PROTEIN: frizzled-6 [K02376]
  FZD7 (110196982): frizzled-7 isoform X1 [K02432]
  FZD1 (110209166): frizzled-1 [K02432]
  NOTCH1 (110205348): Notch 1 [K02599]
  TCF7 (110211723): transcription factor 7 isoform X1 [K02620]
  PIK3R3 (110209293): phosphatidylinositol 3-kinase regulatory subunit gamma [K02649]
  PIK3R1 (110216530): phosphatidylinositol 3-kinase regulatory subunit alpha isoform X1 [K02649]
  PIK3R2 (110223395): phosphatidylinositol 3-kinase regulatory subunit beta [K02649]
  HRAS (110202954): GTPase HRas isoform X1 [K02833]
  FZD10 (110220365): frizzled-10 [K02842]
  FZD9 (110221341): frizzled-9 [K02842]
  LRP5 (110195386): low density lipoprotein receptor-related protein 5/6 [K03068]
  LRP6 (110218690): low density lipoprotein receptor-related protein 5/6 [K03068]
  GSK3B (110208073): glycogen synthase kinase-3 beta isoform X1 [K03083; EC 2.7.11.26]
  SOS1 (110201388): LOW QUALITY PROTEIN: son of sevenless homolog 1 [K03099]
  SOS2 (110211774): son of sevenless homolog 2 [K03099]
  WNT1 (110194136): wingless-type MMTV integration site family, member 1 [K03209]
  POLK (110216585): DNA polymerase kappa isoform X1 [K03511; EC 2.7.7.7]
  EGF (110218605): pro-epidermal growth factor isoform X1 [K04357]
  FGF8 (110192126): fibroblast growth factor 8 [K04358]
  FGF16 (110193058): fibroblast growth factor 16 [K04358]
  FGF9 (110195834): fibroblast growth factor 9 [K04358]
  FGF4 (110197115): fibroblast growth factor 4 [K04358]
  FGF3 (110197149): fibroblast growth factor 3 [K04358]
  FGF17 (110200415): LOW QUALITY PROTEIN: fibroblast growth factor 17 [K04358]
  FGF20 (110201241): fibroblast growth factor 20 [K04358]
  FGF7 (110202312): fibroblast growth factor 7 [K04358]
  FGF5 (110209854): fibroblast growth factor 5 isoform X1 [K04358]
  FGF18 (110212412): fibroblast growth factor 18 isoform X1 [K04358]
  FGF10 (110215327): fibroblast growth factor 10 [K04358]
  FGF6 (110218646): fibroblast growth factor 6 [K04358]
  FGF22 (110223533): fibroblast growth factor 22 [K04358]
  EGFR (110204990): epidermal growth factor receptor isoform X1 [K04361; EC 2.7.10.1]
  FGFR1 (110207578): fibroblast growth factor receptor 1 isoform X1 [K04362; EC 2.7.10.1]
  GRB2 (110219266): growth factor receptor-bound protein 2 [K04364]
  BRAF (110216339): serine/threonine-protein kinase B-raf isoform X1 [K04365; EC 2.7.11.1]
  RAF1 (110204892): RAF proto-oncogene serine/threonine-protein kinase isoform X1 [K04366; EC 2.7.11.1]
  MAP2K1 (110205943): dual specificity mitogen-activated protein kinase kinase 1 [K04368; EC 2.7.12.2]
  MAP2K2 (110197417): dual specificity mitogen-activated protein kinase kinase 2 [K04369; EC 2.7.12.2]
  MAPK1 (110215167): LOW QUALITY PROTEIN: mitogen-activated protein kinase 1 [K04371; EC 2.7.11.24]
  MAPK3 (110221918): mitogen-activated protein kinase 3 [K04371; EC 2.7.11.24]
  MYC (110216083): myc proto-oncogene protein [K04377]
  FOS (110208312): proto-oncogene c-Fos [K04379]
  AXIN2 (110218322): LOW QUALITY PROTEIN: axin-2 [K04385]
  GADD45G (110195907): growth arrest and DNA damage-inducible protein GADD45 gamma [K04402]
  GADD45A (110212964): growth arrest and DNA damage-inducible protein GADD45 alpha [K04402]
  GADD45B (110223449): growth arrest and DNA damage-inducible protein GADD45 beta [K04402]
  JUN (110212948): transcription factor AP-1 [K04448]
  TP53 (110194271): cellular tumor antigen p53 [K04451]
  AKT2 (110202713): RAC-beta serine/threonine-protein kinase [K04456; EC 2.7.11.1]
  AKT1 (110203042): LOW QUALITY PROTEIN: RAC-alpha serine/threonine-protein kinase [K04456; EC 2.7.11.1]
  AKT3 (110205475): RAC-gamma serine/threonine-protein kinase isoform X1 [K04456; EC 2.7.11.1]
  NFKB2 (110194796): nuclear factor NF-kappa-B p100 subunit [K04469]
  TCF7L1 (110196343): transcription factor 7-like 1 isoform X1 [K04490]
  TCF7L2 (110209517): transcription factor 7-like 2 isoform X1 [K04491]
  LEF1 (110218610): lymphoid enhancer-binding factor 1 isoform X1 [K04492]
  CCND1 (110197171): G1/S-specific cyclin-D1 [K04503]
  SP1 (110194006): transcription factor Sp1 [K04684]
  RPS6KB2 (110195494): ribosomal protein S6 kinase beta-2 isoform X1 [K04688; EC 2.7.11.1]
  RPS6KB1 (110212045): ribosomal protein S6 kinase beta-1 isoform X1 [K04688; EC 2.7.11.1]
  ERBB2 (110215729): LOW QUALITY PROTEIN: receptor tyrosine-protein kinase erbB-2 [K05083; EC 2.7.10.1]
  IGF1R (110192705): insulin-like growth factor 1 receptor [K05087; EC 2.7.10.1]
  KIT (110200157): mast/stem cell growth factor receptor Kit isoform X1 [K05091; EC 2.7.10.1]
  FLT4 (110216702): vascular endothelial growth factor receptor 3 [K05097; EC 2.7.10.1]
  IGF1 (110205653): insulin-like growth factor I isoform X1 [K05459]
  TNFSF11 (110201421): tumor necrosis factor ligand superfamily member 11 [K05473]
  DLL1 (110197978): delta [K06051]
  DLL3 (110198245): delta [K06051]
  DLL4 (110223699): delta [K06051]
  JAG1 (110208152): protein jagged-1 [K06052]
  HES1 (110193151): transcription factor HES-1 [K06054]
  HES4 (110201244): transcription factor HES-4 isoform X1 [K06054]
  110198087: transcription factor HES-5-like [K06055]
  110198097: transcription factor HES-5-like [K06055]
  110198538: SHC-transforming protein 1 [K06279]
  SHC1 (110211965): SHC-transforming protein 1 isoform X1 [K06279]
  RB1 (110213446): retinoblastoma-associated protein isoform X1 [K06618]
  E2F3 (110208713): transcription factor E2F3 isoform X1 [K06620]
  CDKN1A (110217257): cyclin-dependent kinase inhibitor 1 isoform X1 [K06625]
  MTOR (110199207): LOW QUALITY PROTEIN: serine/threonine-protein kinase mTOR [K07203; EC 2.7.11.1]
  KRAS (110193352): GTPase KRas isoform X1 [K07827]
  110202309: GTPase HRas-like [K07828]
  110203410: GTPase NRas-like [K07828]
  110203411: GTPase HRas-like [K07828]
  NRAS (110219182): GTPase NRas [K07828]
  ESR1 (110208556): LOW QUALITY PROTEIN: estrogen receptor [K08550]
  ESR2 (110208475): LOW QUALITY PROTEIN: estrogen receptor beta [K08551]
  PGR (110215013): LOW QUALITY PROTEIN: progesterone receptor [K08556]
  BRCA2 (110215556): LOW QUALITY PROTEIN: breast cancer type 2 susceptibility protein [K08775]
  ARAF (110201017): LOW QUALITY PROTEIN: serine/threonine-protein kinase A-Raf [K08845; EC 2.7.11.1]
  110192360: casein kinase 1, alpha [K08957; EC 2.7.11.1]
  CSNK1A1 (110192873): casein kinase I isoform X1 [K08957; EC 2.7.11.1]
  HEY1 (110200826): hairy/enhancer-of-split related with YRPW motif protein 1 [K09091]
  HEYL (110206314): LOW QUALITY PROTEIN: hairy/enhancer-of-split related with YRPW motif-like protein [K09091]
  HEY2 (110208842): hairy/enhancer-of-split related with YRPW motif protein 2 isoform X1 [K09091]
  NCOA1 (110206526): nuclear receptor coactivator 1 isoform X1 [K09101; EC 2.3.1.48]
  E2F2 (110206051): transcription factor E2F2 isoform X1 [K09389]
  DDB2 (110223919): LOW QUALITY PROTEIN: DNA damage-binding protein 2 [K10140]
  BRCA1 (110198384): breast cancer type 1 susceptibility protein isoform X1 [K10605; EC 2.3.2.27]
  NCOA3 (110206622): nuclear receptor coactivator 3 isoform X1 [K11256; EC 2.3.1.48]
  BAK1 (110217311): bcl-2 homologous antagonist/killer [K14021]
  SHC2 (110223483): LOW QUALITY PROTEIN: SHC-transforming protein 2 [K17447]
  SHC3 (110223827): SHC-transforming protein 3 [K17448]
  SHC4 (110201503): SHC-transforming protein 4 isoform X1 [K17449]
  E2F1 (110216806): transcription factor E2F1 [K17454]
  FGF1 (110220894): fibroblast growth factor 1 [K18496]
  FGF2 (110222958): fibroblast growth factor 2 [K18497]
  NOTCH2 (110219723): Notch 2 [K20994]
  NOTCH3 (110196197): Notch 3 [K20995]
  NOTCH4 (110199284): Notch 4 [K20996]
  JAG2 (110211748): jagged-2 [K21635]
  FGF23 (110218759): fibroblast growth factor 23 [K22428]
  FGF21 (110219692): fibroblast growth factor 21 [K22429]
  FGF19 (110197122): fibroblast growth factor 19 [K22603]
